Amino acid metabolism > serine group amino acid biosynthesis > non-photorespiratory serine > phosphoglycerate dehydrogenase
Glycine max, MapMan bin assignment (MapMan store resource 533)

Identifier: 4.4.1.1
Parent bin: Amino acid metabolism > serine group amino acid biosynthesis > non-photorespiratory serine

Genes assigned to this bin (5):
LOC100793819 LOC100817949 LOC100806526 LOC100819264 LOC100808771
